Organism: Brassica oleracea
Source: PlantRegMap
Method: promoter motif matches that lie in conserved elements or pass the FunTFBS conservation filter

Targets with a functional binding site (FunTFBS) (573):
LOC106339429, LOC106331578, LOC106337390, LOC106331614, LOC106322570, LOC106323054, LOC106301530, LOC106311843, LOC106314699, LOC106320125, LOC106336017, LOC106339687, LOC106327977, LOC106343506, LOC106304509, LOC106312428, LOC106327424, LOC106331813, LOC106319067, LOC106292446, LOC106335999, LOC106318799, LOC106313724, LOC106319488, LOC106332058,
LOC106343235, LOC106302821, LOC106315732, LOC106316541, LOC106299502, LOC106334639, LOC106335545, LOC106343504, LOC106312743, LOC106331308, LOC106318928, LOC106319706, LOC106329375, LOC106306694, LOC106301101, LOC106334985, LOC106313367, LOC106312635, LOC106342192, LOC106295004, LOC106336999, LOC106294691, LOC106339645, LOC106312617, LOC106296961,
LOC106312485, LOC106295493, LOC106312378, LOC106309221, LOC106296898, LOC106295526, LOC106327731, LOC106334282, LOC106300439, LOC106312445, LOC106304692, LOC106335003, LOC106318048, LOC106319309, LOC106306851, LOC106327994, LOC106306529, LOC106322832, LOC106327806, LOC106293225, LOC106297131, LOC106332267, LOC106302117, LOC106295301, LOC106304314,
LOC106315429, LOC106324446, LOC106336028, LOC106336394, LOC106332335, LOC106299882, LOC106338648, LOC106307340, LOC106312637, LOC106301217, LOC106312249, LOC106320623, LOC106296868, LOC106312671, LOC106293221, LOC106315771, LOC106339595, LOC106293538, LOC106315546, LOC106292889, LOC106326842, LOC106299142, LOC106327726, LOC106317013, LOC106340910,
LOC106342912, LOC106330975, LOC106327634, LOC106306852, LOC106294050, LOC106299031, LOC106300717, LOC106301281, LOC106328075, LOC106324010, LOC106322439, LOC106336551, LOC106333419, LOC106321005, LOC106309013, LOC106295705, LOC106336530, LOC106307196, LOC106307450, LOC106296984, LOC106341713, LOC106313600, LOC106307400, LOC106300816, LOC106341380,
LOC106296758, LOC106318531, LOC106332074, LOC106312564, LOC106304934, LOC106312044, LOC106292625, LOC106306198, LOC106332758, LOC106327078, LOC106305980, LOC106296874, LOC106335886, LOC106322896, LOC106295179, LOC106336206, LOC106327193, LOC106316203, LOC106327296, LOC106335042, LOC106334749, LOC106327532, LOC106299237, LOC106298378, LOC106311011,
LOC106306134, LOC106318526, LOC106335653, LOC106292465, LOC106309717, LOC106343360, LOC106292723, LOC106302274, LOC106339623, LOC106343429, LOC106333566, LOC106337987, LOC106340200, LOC106314715, LOC106300194, LOC106326932, LOC106343316, LOC106336796, LOC106319014, LOC106300995, LOC106344099, TRNAK-CUU, LOC106334279, LOC106319689, LOC106305590,
LOC106343400, LOC106313066, LOC106306535, LOC106295489, LOC106313863, LOC106311564, LOC106331347, LOC106336165, LOC106312777, LOC106342614, LOC106330060, LOC106307940, LOC106342309, LOC106301607, LOC106310750, LOC106337467, LOC106333581, LOC106334731, LOC106332276, LOC106295890, LOC106301416, LOC106300246, LOC106340518, LOC106307472, LOC106299194,
LOC106304829, LOC106311363, LOC106338120, LOC106309111, LOC106342655, LOC106300469, LOC106319762, LOC106300300, LOC106310963, LOC106328907, LOC106309248, LOC106322455, LOC106319650, LOC106292740, LOC106339498, LOC106306782, LOC106326374, LOC106327537, LOC106318181, LOC106293235, LOC106333267, LOC106310109, LOC106308276, LOC106327426, LOC106306612,
LOC106327909, LOC106341098, LOC106320012, LOC106328436, LOC106296153, LOC106329662, LOC106295694, LOC106324232, LOC106296569, LOC106296819, LOC106307066, LOC106324831, LOC106294762, LOC106312482, LOC106325000, LOC106317811, LOC106313560, LOC106295075, LOC106327851, LOC106334520, LOC106312298, LOC106293965, LOC106342383, LOC106319548, LOC106315663,
LOC106313665, LOC106296741, LOC106319166, LOC106342642, LOC106321745, LOC106316474, LOC106327602, LOC106315388, LOC106310297, LOC106339435, LOC106318878, LOC106344904, LOC106324379, LOC106293462, LOC106327425, LOC106322524, LOC106339495, LOC106312528, LOC106294785, LOC106336981, LOC106343064, LOC106320541, LOC106320104, LOC106310139, LOC106303192,
LOC106326992, LOC106307571, LOC106292545, LOC106300550, LOC106320765, LOC106335928, LOC106300716, LOC106324492, LOC106341492, LOC106316209, LOC106329595, LOC106299879, LOC106317842, LOC106328061, LOC106313194, LOC106315861, LOC106343737, LOC106325729, LOC106328852, LOC106318769, LOC106327745, LOC106306081, LOC106335891, LOC106320563, TRNAI-AAU,
LOC106324588, LOC106299175, LOC106294694, LOC106332315, LOC106319351, LOC106312256, LOC106323935, LOC106302307, LOC106332447, LOC106305209, LOC106309495, LOC106327505, LOC106341721, LOC106306444, LOC106312820, LOC106305268, LOC106304951, LOC106302163, LOC106333967, LOC106304845, LOC106299418, LOC106313368, LOC106300810, LOC106318280, LOC106315670,
LOC106297845, LOC106304295, LOC106299595, LOC106293072, LOC106332669, LOC106306027, LOC106327041, LOC106324925, LOC106295805, LOC106295818, LOC106332128, LOC106293132, LOC106339506, LOC106314959, LOC106335025, LOC106307689, LOC106318199, LOC106337167, LOC106313879, LOC106292482, LOC106336151, LOC106332192, LOC106314248, LOC106305912, LOC106319444,
LOC106344238, LOC106293207, LOC106313448, LOC106331466, LOC106335262, LOC106342846, LOC106328808, LOC106342980, LOC106343804, LOC106301681, LOC106331236, LOC106311999, LOC106306905, LOC106335503, LOC106331510, LOC106310683, LOC106318807, LOC106309608, LOC106339409, LOC106325461, LOC106297080, LOC106332207, LOC106309572, LOC106295376, LOC106317388,
LOC106334804, LOC106301336, LOC106304708, LOC106295558, LOC106294800, LOC106345052, LOC106324769, LOC106318663, LOC106296254, LOC106325010, LOC106312207, LOC106344175, LOC106334189, LOC106292958, LOC106294922, LOC106309783, LOC106308015, LOC106328772, LOC106298550, LOC106332860, LOC106343760, LOC106311731, LOC106336632, LOC106295092, LOC106294234,
LOC106317201, LOC106326982, LOC106309249, LOC106312362, LOC106297175, LOC106307816, LOC106322551, LOC106334100, LOC106336302, LOC106319487, LOC106307631, LOC106310133, LOC106300182, LOC106311767, LOC106343256, LOC106326814, LOC106312058, LOC106327018, LOC106313951, LOC106332631, LOC106318029, LOC106307669, LOC106310473, LOC106324696, LOC106313491,
LOC106313418, LOC106344390, LOC106295678, LOC106299821, LOC106296907, LOC106324361, LOC106316511, LOC106301805, LOC106329336, LOC106340287, LOC106293702, LOC106341328, LOC106335688, LOC106318902, LOC106318895, LOC106328001, LOC106312920, LOC106329163, LOC106329102, LOC106343675, LOC106294522, LOC106328748, LOC106328266, LOC106319093, LOC106303806,
LOC106342594, LOC106321110, LOC106295187, LOC106325280, LOC106301149, LOC106343751, LOC106301513, LOC106309531, LOC106318569, LOC106295649, LOC106334474, LOC106310536, LOC106313387, LOC106316723, LOC106328597, LOC106312759, LOC106329391, LOC106312227, LOC106314083, LOC106337536, LOC106310616, LOC106306615, LOC106318049, LOC106301027, LOC106303943,
LOC106306532, LOC106303191, LOC106310565, LOC106306156, LOC106334373, LOC106311977, LOC106335279, LOC106325107, LOC106294440, LOC106297024, LOC106335888, LOC106335470, LOC106313102, LOC106323068, LOC106294667, LOC106334756, LOC106318942, LOC106295870, LOC106295037, LOC106317809, LOC106343298, LOC106324614, LOC106342005, LOC106294595, LOC106294091,
LOC106326313, LOC106307861, LOC106298626, LOC106319402, LOC106339870, LOC106326990, LOC106314556, LOC106325740, LOC106303112, LOC106339585, LOC106311871, LOC106309884, LOC106339066, LOC106328758, LOC106307082, LOC106294460, LOC106318053, LOC106338642, LOC106310316, LOC106313772, LOC106292581, LOC106314346, LOC106301236, LOC106300470, LOC106304274,
LOC106319330, LOC106330278, LOC106307145, LOC106305354, LOC106343401, LOC106331865, LOC106341950, LOC106294441, LOC106322833, LOC106330047, LOC106325142, LOC106331441, LOC106336452, LOC106338456, LOC106311654, LOC106342199, LOC106324681, LOC106296770, LOC106309757, LOC106331596, LOC106300805, LOC106328232, LOC106298370, LOC106339736, LOC106331724,
LOC106319329, LOC106313487, LOC106337373, LOC106326772, LOC106343055, LOC106342595, LOC106313125, LOC106342756, LOC106308216, LOC106339677, LOC106323309, LOC106312097, LOC106327860, LOC106318712, LOC106304329, LOC106305860, LOC106310049, LOC106305958, LOC106326378, LOC106335514, LOC106316484, LOC106336393, LOC106318525

Targets with a motif in a conserved element (832):
LOC106342232, LOC106300836, LOC106307037, LOC106295908, LOC106319346, LOC106336223, LOC106319098, LOC106333353, LOC106319024, LOC106312252, LOC106327835, LOC106337042, LOC106307953, LOC106324693, LOC106292832, LOC106333272, LOC106296388, LOC106313653, LOC106309214, LOC106294585, LOC106301069, LOC106312498, LOC106311568, LOC106341929, LOC106313206,
LOC106333178, LOC106325258, LOC106320172, LOC106299024, LOC106312318, LOC106320416, LOC106312389, LOC106339923, LOC106293021, LOC106328814, LOC106341928, LOC106331595, LOC106304079, LOC106305953, LOC106309907, LOC106329091, LOC106315974, LOC106336024, LOC106303861, LOC106319673, LOC106307165, LOC106299983, LOC106335544, LOC106309025, LOC106306704,
LOC106327749, LOC106317212, LOC106292767, LOC106306185, LOC106316451, LOC106331863, LOC106327682, LOC106330900, LOC106331484, LOC106343570, LOC106326410, LOC106325863, LOC106325792, LOC106332362, LOC106296276, LOC106320034, LOC106327629, LOC106296628, LOC106307757, LOC106313321, LOC106300193, LOC106299015, LOC106334998, LOC106311037, LOC106307043,
LOC106316628, LOC106330109, LOC106311532, LOC106332703, LOC106313043, LOC106339311, LOC106319141, LOC106339398, LOC106318149, LOC106337806, LOC106337433, LOC106334941, LOC106331307, TRNAK-UUU, LOC106310983, LOC106320971, LOC106318924, LOC106334911, LOC106307058, LOC106344133, LOC106326252, LOC106298222, LOC106326637, LOC106314152, LOC106305698,
LOC106306455, LOC106295149, LOC106317774, LOC106319462, LOC106335338, LOC106312186, LOC106343396, orf266, LOC106318788, LOC106322443, LOC106342520, LOC106340387, LOC106319761, LOC106335461, LOC106324785, LOC106308858, LOC106309606, LOC106343137, LOC106311850, LOC106325560, LOC106306130, LOC106293819, LOC106338090, LOC106295142, LOC106339986,
LOC106294779, LOC106300363, LOC106343954, LOC106311597, LOC106337498, LOC106327171, LOC106325029, LOC106294041, LOC106317177, LOC106298530, LOC106307763, LOC106301888, LOC106335115, LOC106297584, LOC106294533, LOC106328006, LOC106335907, LOC106292846, LOC106294065, LOC106327902, LOC106298369, LOC106311705, LOC106332849, LOC106327821, LOC106305728,
LOC106327562, LOC106313020, LOC106343813, LOC106300261, LOC106297806, LOC106298212, LOC106327133, LOC106343698, LOC106300466, LOC106315298, LOC106319385, LOC106335043, LOC106317949, LOC106324766, LOC106336605, LOC106319366, LOC106305892, LOC106337149, LOC106326776, LOC106331570, LOC106337458, LOC106343144, LOC106327259, LOC106336849, LOC106304881,
LOC106336004, LOC106344040, LOC106319008, LOC106324924, LOC106318731, LOC106301231, LOC106328029, LOC106292735, LOC106325649, LOC106333261, LOC106339834, LOC106311962, LOC106311382, LOC106303563, LOC106305843, LOC106343965, LOC106294706, LOC106312794, LOC106323043, LOC106316387, LOC106312114, LOC106296396, LOC106323943, LOC106307162, LOC106301742,
LOC106318385, LOC106295851, LOC106328654, LOC106339487, LOC106342030, LOC106299267, LOC106302016, LOC106313614, LOC106342358, LOC106296872, LOC106339302, LOC106336019, LOC106298074, LOC106332965, LOC106318882, LOC106318383, LOC106292702, LOC106343120, LOC106327423, LOC106294439, LOC106317729, LOC106323529, LOC106342672, LOC106332627, LOC106328821,
LOC106319936, LOC106325714, LOC106298090, LOC106321678, LOC106298124, LOC106328936, LOC106326906, LOC106340390, LOC106325843, LOC106329870, LOC106335613, LOC106320161, LOC106311572, LOC106321171, LOC106341760, LOC106318237, LOC106311936, LOC106305933, LOC106328376, LOC106313746, LOC106328669, LOC106331835, LOC106309539, LOC106294391, LOC106301071,
LOC106295437, LOC106301393, LOC106307546, LOC106335382, LOC106306179, LOC106339832, LOC106318686, LOC106324718, LOC106322088, LOC106305330, LOC106339685, LOC106335857, LOC106335662, LOC106302396, LOC106334907, LOC106328049, LOC106308314, LOC106296510, LOC106316100, LOC106327303, LOC106317587, LOC106332144, LOC106297818, LOC106327927, LOC106340824,
LOC106304976, LOC106313004, LOC106292554, LOC106304861, LOC106295172, LOC106340332, LOC106313330, LOC106317977, LOC106328387, LOC106295528, LOC106341349, LOC106296399, LOC106298597, LOC106344982, LOC106328178, LOC106335631, LOC106298955, LOC106322008, LOC106304358, LOC106334534, LOC106335301, LOC106343574, LOC106305842, LOC106335117, LOC106326970,
LOC106342959, LOC106306926, LOC106311642, LOC106328825, LOC106301085, LOC106337799, LOC106320972, LOC106293574, LOC106327820, LOC106313140, LOC106312377, LOC106343589, LOC106311919, LOC106316901, LOC106304721, LOC106312260, LOC106338184, LOC106307730, LOC106315281, LOC106310705, LOC106298262, LOC106304137, LOC106319757, LOC106310632, LOC106343857,
LOC106318955, LOC106297083, LOC106318643, LOC106336816, LOC106323080, LOC106292597, LOC106314058, LOC106297217, LOC106296130, LOC106339479, LOC106312367, LOC106296431, LOC106299971, LOC106317580, LOC106296048, LOC106311087, LOC106303480, LOC106299773, LOC106312134, LOC106325605, LOC106327507, LOC106305694, LOC106296556, LOC106328443, LOC106303429,
LOC106327081, LOC106296880, LOC106299039, LOC106341636, LOC106328070, LOC106327367, LOC106297085, LOC106321836, LOC106313578, LOC106303682, LOC106295198, LOC106313831, LOC106333247, LOC106296500, LOC106294803, LOC106320461, LOC106305198, LOC106316433, LOC106318573, LOC106315538, LOC106301108, LOC106317211, LOC106342692, LOC106310549, LOC106332968,
LOC106336218, LOC106329366, LOC106297180, LOC106318832, LOC106308369, LOC106335788, LOC106327331, LOC106300831, LOC106336334, LOC106319991, LOC106319085, LOC106307365, LOC106329053, LOC106304581, LOC106337185, LOC106343058, LOC106318818, LOC106317621, LOC106298579, LOC106316680, LOC106317086, LOC106344093, LOC106335412, LOC106292576, LOC106296299,
TRNAP-AGG, LOC106300213, LOC106312258, LOC106309917, LOC106312598, LOC106312544, LOC106326532, LOC106332626, LOC106324819, LOC106294852, LOC106294101, LOC106316257, LOC106333141, LOC106311628, LOC106324987, LOC106304623, LOC106296804, LOC106315394, LOC106327201, LOC106329623, LOC106307939, LOC106332951, LOC106327508, LOC106341988, LOC106303037,
LOC106300943, LOC106344282, LOC106324278, LOC106334874, LOC106307246, LOC106312011, LOC106315119, LOC106315642, LOC106318013, LOC106324625, LOC106343903, LOC106311203, LOC106310305, LOC106307002, LOC106334536, LOC106328624, LOC106298623, LOC106318375, LOC106339298, LOC106310713, LOC106317412, LOC106303907, LOC106344328, LOC106305806, LOC106309170,
LOC106317133, LOC106319110, LOC106314307, LOC106340815, LOC106299530, LOC106318631, LOC106305605, LOC106304846, LOC106321246, LOC106312971, LOC106319174, LOC106343862, LOC106342488, LOC106334397, LOC106300148, LOC106341966, LOC106331388, LOC106328153, LOC106309179, LOC106331385, LOC106324950, LOC106329394, LOC106332152, LOC106342297, LOC106325603,
LOC106342477, LOC106315692, LOC106314977, LOC106313788, LOC106312923, LOC106313937, LOC106305801, LOC106317408, LOC106333234, LOC106309768, LOC106343662, LOC106341958, LOC106295693, LOC106317027, LOC106324953, LOC106293322, LOC106297090, LOC106303859, LOC106328759, LOC106340916, LOC106315531, LOC106326940, LOC106319482, LOC106327844, LOC106343920,
LOC106307696, LOC106309607, LOC106317274, LOC106310504, LOC106317893, LOC106304282, LOC106326101, LOC106342314, LOC106296781, LOC106335996, LOC106300656, LOC106314908, LOC106343619, LOC106322680, LOC106341092, LOC106299251, LOC106295567, LOC106297607, LOC106309109, LOC106292819, LOC106335565, LOC106318720, LOC106296493, LOC106294742, LOC106294403,
LOC106293398, LOC106307619, LOC106305856, LOC106319434, LOC106294117, LOC106322698, LOC106313693, LOC106341879, LOC106342715, LOC106303698, LOC106301378, LOC106317535, LOC106323702, LOC106296883, LOC106300566, LOC106324554, LOC106312859, LOC106310209, LOC106317359, LOC106325431, LOC106324781, LOC106326880, LOC106300228, LOC106295312, LOC106312289,
LOC106319459, LOC106298533, LOC106341926, LOC106318021, LOC106293098, LOC106306952, LOC106311440, LOC106319298, LOC106335903, LOC106295666, LOC106312297, LOC106312614, LOC106312257, LOC106309479, LOC106334475, LOC106335064, LOC106313217, LOC106335141, LOC106334593, LOC106302298, LOC106318085, LOC106301650, LOC106329787, LOC106339976, LOC106301294,
TRNAY-GUA, LOC106324415, LOC106311771, LOC106293913, LOC106300337, LOC106323145, LOC106337951, LOC106302397, LOC106336202, LOC106343430, LOC106298291, LOC106304776, LOC106335484, LOC106310700, LOC106312468, LOC106307695, LOC106295910, LOC106335889, LOC106327249, LOC106294115, LOC106318097, LOC106342758, LOC106303703, LOC106336203, LOC106339477,
LOC106332161, LOC106302062, LOC106318868, LOC106322469, LOC106318428, LOC106314173, LOC106336164, LOC106326206, LOC106306038, LOC106335314, LOC106315302, LOC106319934, LOC106328999, LOC106341953, LOC106307242, LOC106342025, LOC106325708, LOC106294988, LOC106299644, LOC106313966, LOC106336655, LOC106336293, LOC106338946, LOC106343838, LOC106308794,
LOC106300708, LOC106334490, LOC106300130, LOC106324630, LOC106309707, LOC106299109, LOC106317179, LOC106343391, LOC106301970, LOC106296520, LOC106335880, LOC106341030, LOC106315508, LOC106341925, LOC106296453, LOC106324633, LOC106305155, LOC106296918, LOC106331341, LOC106307286, LOC106312221, LOC106325814, LOC106327049, LOC106296526, LOC106316459,
LOC106312841, LOC106312449, LOC106323075, LOC106298148, LOC106329374, LOC106327948, LOC106338968, LOC106319518, LOC106319197, LOC106300674, LOC106337543, LOC106334602, LOC106303733, LOC106331714, LOC106294817, LOC106301210, LOC106331619, LOC106305807, LOC106337627, LOC106317950, LOC106316790, LOC106311146, LOC106343741, LOC106342772, LOC106325009,
LOC106300037, LOC106341369, LOC106313865, LOC106336053, LOC106323362, LOC106342605, LOC106343046, LOC106332320, LOC106340377, LOC106332182, LOC106318909, LOC106307088, LOC106318610, LOC106311810, LOC106319833, LOC106319211, LOC106306390, LOC106327139, LOC106339024, LOC106310721, LOC106304528, LOC106312758, LOC106318700, LOC106296088, LOC106299395,
LOC106306822, LOC106300516, LOC106338945, LOC106305626, LOC106329921, LOC106328486, LOC106327787, LOC106298462, LOC106295663, LOC106342901, LOC106304215, LOC106310246, LOC106308186, LOC106336656, LOC106324589, LOC106306278, LOC106306257, LOC106342079, LOC106299709, LOC106313350, LOC106343923, LOC106312360, LOC106308060, LOC106315941, LOC106331487,
LOC106309735, LOC106296801, LOC106343830, LOC106316452, LOC106306252, LOC106298254, LOC106314994, LOC106312388, LOC106335216, LOC106329377, LOC106295441, LOC106343431, LOC106300127, LOC106306452, LOC106343961, LOC106303589, LOC106296040, LOC106331579, LOC106318580, LOC106339903, LOC106328290, LOC106293937, LOC106328580, LOC106327580, LOC106292965,
LOC106337701, LOC106333598, LOC106334769, LOC106335474, LOC106292842, LOC106296183, LOC106339517, LOC106311181, LOC106319787, LOC106309370, LOC106342281, LOC106308021, LOC106340709, LOC106317895, LOC106301354, LOC106341947, LOC106301818, LOC106306823, LOC106332750, LOC106306477, LOC106319332, LOC106318099, LOC106303311, LOC106303159, TRNAF-GAA,
LOC106300672, LOC106335000, LOC106311933, LOC106327080, LOC106309635, LOC106313975, LOC106305765, LOC106334708, LOC106325350, LOC106318593, LOC106318016, LOC106306028, LOC106313836, LOC106337854, LOC106301049, LOC106336354, LOC106335540, LOC106322162, LOC106309962, LOC106301744, LOC106324552, LOC106335304, LOC106295374, LOC106328784, LOC106317834,
LOC106319809, LOC106325213, LOC106294739, LOC106316763, LOC106337589, LOC106314168, LOC106319038, LOC106307160, LOC106296411, LOC106343938, LOC106322765, LOC106323833, LOC106341323, LOC106309756, LOC106332831, LOC106343544, LOC106299984, LOC106305904, LOC106328655, LOC106299167, LOC106313515, LOC106292878, LOC106336266, LOC106306722, LOC106300204,
LOC106312444, LOC106325971, LOC106312055, LOC106316835, LOC106307717, LOC106324869, LOC106319513

Regulon: LOC106336943 targets
Product: G-box-binding factor 3
